Pathway: Efferocytosis - Henckelia pumila
KEGG pathway hpum04148
Organism: Henckelia pumila (Eukaryotes > Plants > Eudicots > African violet family)
Projected from a reference pathway through KEGG orthologs, so not all of it need apply to this organism.
Only part of this genome's gene assignments is listed here.
Class: Cellular Processes > Transport and catabolism

Interactions and regulation (reference wiring, genes placed by orthology):
  Key: -> activation, -| inhibition, => induced expression, =| repressed expression, --- binding, -+- dissociation, ..> indirect effect, -/- lost interaction, ... state change.
  140873103 [MAP2K1] phosphorylates 140879644 [ERK]
  140879644 [ERK] => 140894690 [ATP2A] (indirect effect)
  140880894 [RAB5A] --- 140871891 [VPS8] group (140871891 [VPS8], 140873582 [VPS11], 140879210 [VPS16], 140862961 [VPS18], 140894450 [VPS33A])
  140884378 [PQLC2] ... L-Arginine
  140873582 [VPS11] group (140873582 [VPS11], 140879210 [VPS16], 140862961 [VPS18], 140894450 [VPS33A], 140863732 [VPS39], 140880290 [VPS41]) --- 140891267 [RAB7A]

Genes:
  140871489: ubiquinol-cytochrome c reductase iron-sulfur subunit [K00411; EC 7.1.1.8]
  140891085: arginase [K01476; EC 3.5.3.1]
  140873103: mitogen-activated protein kinase kinase 6 [K04368; EC 2.7.12.2]
  140879644: mitogen-activated protein kinase homolog NTF6 isoform X1 [K04371; EC 2.7.11.24]
  140893390: rac-like GTP-binding protein RHO1 [K04392]
  140889026: sphingosine kinase [K04718; EC 2.7.1.91]
  140894690: P-type Ca2+ transporter type 2A [K05853; EC 7.2.2.10]
  140880894: ras-related protein RABF1 [K07887]
  140891267: ras-related protein Rab7-like [K07897; EC 3.6.5.2]
  140871267: calreticulin-3-like [K08057]
  140886115: calreticulin-like [K08057]
  140871891: vacuolar protein sorting-associated protein 8 [K20178]
  140873582: vacuolar protein sorting-associated protein 11 [K20179]
  140879210: vacuolar protein sorting-associated protein 16 [K20180]
  140862961: vacuolar protein sorting-associated protein 18 [K20181]
  140894450: vacuolar protein sorting-associated protein 33A [K20182]
  140863732: Vam6/Vps39-like protein vacuolar protein sorting-associated protein 39 [K20183]
  140880290: vacuolar protein sorting-associated protein 41 [K20184]
  140884378: solute carrier family 66 (lysosomal lysine-arginine transporter), member 1 [K23678]
